Pathway: Cysteine and methionine metabolism - Candidatus Nitrososphaera gargensis
KEGG pathway nga00270
Organism: Candidatus Nitrososphaera gargensis (Prokaryotes > Archaea > Nitrososphaerota > Nitrososphaera)
Derived from the reference map by orthology, which does not show that the pathway is active here.
Class: Metabolism > Amino acid metabolism

Cysteine and methionine are sulfur-containing amino acids. Cysteine is synthesized from serine through different pathways in different organism groups. In bacteria and plants, cysteine is converted from serine (via acetylserine) by transfer of hydrogen sulfide. In animals, methionine-derived homocysteine is used as sulfur source and its condensation product with serine (cystathionine) is converted to cysteine. Cysteine is metabolized to pyruvate in multiple routes. Methionine is an essential amino acid, which animals cannot synthesize. In bacteria and plants, methionine is synthesized from aspartate. S-Adenosylmethionine (SAM), synthesized from methionine and ATP, is a methyl group donor in many important transfer reactions including DNA methylation for regulation of gene expression. SAM may also be used to regenerate methionine in the methionine salvage pathway.

Methionine biosynthesis, aspartate => homoserine => methionine (module M00017, partly present)
1. L-Aspartate => 4-Phospho-L-aspartate. ATP + L-Aspartate <=> ADP + 4-Phospho-L-aspartate (R00480, EC 2.7.2.4). Catalysed by aspartate kinase: thrA (Ngar_c25250), Ngar_c33870.
2. 4-Phospho-L-aspartate => L-Aspartate 4-semialdehyde. L-Aspartate 4-semialdehyde + Orthophosphate + NADP+ <=> 4-Phospho-L-aspartate + NADPH + H+ (R02291, EC 1.2.1.11). Catalysed by aspartate-semialdehyde dehydrogenase: asd (Ngar_c01110).
3. L-Aspartate 4-semialdehyde <=> L-Homoserine. L-Homoserine + NAD+ <=> L-Aspartate 4-semialdehyde + NADH + H+ (R01773, EC 1.1.1.3). Catalysed by homoserine dehydrogenase: hom (Ngar_c16950). Alternatively: L-Homoserine + NADP+ <=> L-Aspartate 4-semialdehyde + NADPH + H+ (R01775, EC 1.1.1.3). Catalysed by homoserine dehydrogenase: hom.
4. L-Homoserine <=> O-Succinyl-L-homoserine. Reaction R01777. No gene is listed for this step.
5. O-Succinyl-L-homoserine => L-Cystathionine. Reaction R03260. No gene is listed for this step.
6. From the product of step 3: L-Homoserine => O-Phospho-L-homoserine. ATP + L-Homoserine <=> ADP + O-Phospho-L-homoserine (R01771, EC 2.7.1.39). Catalysed by homoserine kinase: thrB (Ngar_c21970).
7. O-Phospho-L-homoserine => L-Cystathionine. Reaction R13363. No gene is listed for this step.
8. L-Cystathionine => L-Homocysteine. Reaction R01286. No gene is listed for this step.
9. L-Homocysteine => L-Methionine. 5-Methyltetrahydrofolate + L-Homocysteine <=> Tetrahydrofolate + L-Methionine (R00946, EC 2.1.1.13). Catalysed by 5-methyltetrahydrofolate--homocysteine methyltransferase: metH1 (Ngar_c04920), metH2 (Ngar_c04950).

Methionine degradation (module M00035, partly present)
1. L-Methionine => S-Adenosyl-L-methionine. Orthophosphate + Diphosphate + S-Adenosyl-L-methionine <=> ATP + L-Methionine + H2O (R00177, EC 2.5.1.6). Catalysed by S-adenosylmethionine synthetase: metK (Ngar_c18090).
2. S-Adenosyl-L-methionine => S-Adenosyl-L-homocysteine. S-Adenosyl-L-methionine + DNA cytosine <=> S-Adenosyl-L-homocysteine + 5-Methylcytosine in DNA (R04858, EC 2.1.1.37). Catalysed by DNA (cytosine-5)-methyltransferase 1: Ngar_c12450.
3. S-Adenosyl-L-homocysteine => L-Homocysteine. S-Adenosyl-L-homocysteine + H2O <=> Adenosine + L-Homocysteine (R00192, EC 3.13.2.1). Catalysed by adenosylhomocysteinase: ahcY1 (Ngar_c14030), ahcY2 (Ngar_c32280).
4. L-Serine + L-Homocysteine => L-Cystathionine. Reaction R01290. No gene is listed for this step.

Further reactions
* 5'-Methylthioadenosine => S-Methyl-5-thio-D-ribose 1-phosphate. 5'-Methylthioadenosine + Orthophosphate <=> Adenine + S-Methyl-5-thio-D-ribose 1-phosphate (R01402, EC 2.4.2.28). Catalysed by 5'-methylthioadenosine phosphorylase: Ngar_c34420.
* S-Methyl-5-thio-D-ribose 1-phosphate <=> S-Methyl-5-thio-D-ribulose 1-phosphate (R04420, EC 5.3.1.23). Catalysed by methylthioribose-1-phosphate isomerase: mtnA (Ngar_c25430).
* O-Acetyl-L-serine + Hydrogen sulfide => L-Cysteine. O-Acetyl-L-serine + Hydrogen sulfide <=> L-Cysteine + Acetate (R00897, EC 2.5.1.47). Catalysed by cysteine synthase: cysM1 (Ngar_c01510).
* 2-Oxobutanoate <=> (S)-2-Aminobutanoate. (S)-2-Aminobutanoate + 2-Oxoglutarate <=> 2-Oxobutanoate + L-Glutamate (R10991, EC 2.6.1.42). Catalysed by branched-chain amino acid aminotransferase: ilvE1 (Ngar_c21070), ilvE2 (Ngar_c33860).
* 3-Sulfino-L-alanine => 3-Sulfinylpyruvate. 3-Sulfino-L-alanine + 2-Oxoglutarate <=> 3-Sulfinylpyruvate + L-Glutamate (R02619, EC 2.6.1.1). Catalysed by aspartate aminotransferase: aspC (Ngar_c16330).
* Mercaptopyruvate => Pyruvate. Mercaptopyruvate + Thioredoxin <=> Hydrogen sulfide + Pyruvate + Thioredoxin disulfide (R03105, EC 2.8.1.2). Catalysed by thiosulfate/3-mercaptopyruvate sulfurtransferase: Ngar_c06450, Ngar_c10380, Ngar_c21160, Ngar_c23680.
* L-Cysteine <=> Mercaptopyruvate. L-Cysteine + 2-Oxoglutarate <=> Mercaptopyruvate + Glutamate (R00896, EC 2.6.1.1). Catalysed by aspartate aminotransferase: aspC.
* L-Cysteate <=> 3-Sulfopyruvate. L-Cysteate + 2-Oxoglutarate <=> 3-Sulfopyruvate + L-Glutamate (R02433, EC 2.6.1.1). Catalysed by aspartate aminotransferase: aspC.
* 3-Phosphonooxypyruvate <=> 3-Phospho-D-glycerate. 3-Phospho-D-glycerate + NAD+ <=> 3-Phosphonooxypyruvate + NADH + H+ (R01513, EC 1.1.1.95). Catalysed by D-3-phosphoglycerate dehydrogenase / 2-oxoglutarate reductase: serA (Ngar_c26760).
* O-Phospho-L-serine => L-Cysteine. O-Phospho-L-serine + Hydrogen sulfide <=> L-Cysteine + Orthophosphate (R07274, EC 2.5.1.47). Catalysed by cysteine synthase: cysM1.
* O-Acetyl-L-serine => S-Sulfo-L-cysteine. O-Acetyl-L-serine + Thiosulfate <=> S-Sulfo-L-cysteine + Acetate (R03132, EC 2.5.1.144). Catalysed by S-sulfo-L-cysteine synthase (O-acetyl-L-serine-dependent): cysM2 (Ngar_c21750).
* (2R)-3-Sulfolactate <=> 3-Sulfopyruvate. (2R)-3-Sulfolactate + NAD+ <=> 3-Sulfopyruvate + NADH + H+ (R07136, EC 1.1.1.37). Catalysed by malate dehydrogenase: mdh (Ngar_c01960).

Compounds on the reference map, across all species
S-Adenosyl-L-methionine; S-Adenosyl-L-homocysteine; Pyruvate; L-Alanine; L-Aspartate; Glutathione; Sulfate; L-Serine; L-Methionine; Sulfite; L-Cysteine; 2-Oxobutanoate; L-Homocysteine; 5'-Methylthioadenosine; 3-Phospho-D-glycerate; L-Homoserine; Hydrogen sulfide; Methanethiol; L-Aspartate 4-semialdehyde; L-Cystine; L-Cysteate; 3-Sulfino-L-alanine; D-Cysteine; Mercaptopyruvate; O-Acetyl-L-serine; O-Phospho-L-serine; O-Acetyl-L-homoserine; O-Phospho-L-homoserine; O-Succinyl-L-homoserine; S-Adenosylmethioninamine; 4-Methylthio-2-oxobutanoic acid; 1-Aminocyclopropane-1-carboxylate; L-Homocystine; Thiocysteine; Dehydroalanine; L-Cystathionine; (S)-2-Aminobutanoate; L-Methionine S-oxide; 4-Phospho-L-aspartate; 5-Methylthio-D-ribose; N-Formylmethionine; 3-Phosphonooxypyruvate; S-Inosyl-L-homocysteine; S-Ribosyl-L-homocysteine; S-Methyl-5-thio-D-ribose 1-phosphate; S-Methyl-5-thio-D-ribulose 1-phosphate; Nicotianamine; Aminoacyl-L-methionine; S-Glutathionyl-L-cysteine; 3-Sulfinylpyruvate; 3-Sulfopyruvate; 3-Mercaptolactate; S-Sulfo-L-cysteine; Ethylene; 3-(Methylthio)propanoate; Sulfur dioxide; 1-Deoxy-D-xylulose 5-phosphate; HSO3-; (S)-3-Sulfolactate; (2R)-3-Sulfolactate; 1,2-Dihydroxy-5-(methylthio)pent-1-en-3-one; 2,3-Diketo-5-methylthiopentyl-1-phosphate; 2-Hydroxy-3-keto-5-methylthiopentenyl-1-phosphate; N-Acyl-L-homoserine lactone; 5'-S-Methyl-5'-thioinosine; gamma-L-Glutamyl-L-2-aminobutyrate; Ophthalmate; S-Methyl-1-thio-D-xylulose 5-phosphate

Related pathways
* Glycolysis / Gluconeogenesis; Alanine, aspartate and glutamate metabolism; Glycine, serine and threonine metabolism; Valine, leucine and isoleucine biosynthesis; Glutathione metabolism; Pyruvate metabolism; Propanoate metabolism; Pantothenate and CoA biosynthesis; Terpenoid backbone biosynthesis; Sulfur metabolism
